Fatty acid activation (cytosolic) in Ovis aries
Subsystem of 9940 (GEMsforTrophicLevels), a genome-scale metabolic model of Ovis aries. It holds 67 reactions and 20 genes.

1. Carboxylic Acid:Coa Ligase (AMP-Forming), EC 6.2.1.2
   AMP + butyryl-CoA + PPi ⇌ ATP + butyrate + CoA  (cytosol)
   Genes: ACSM5 or ENSOARG00020016925 or ACSM1 or ENSOARG00020017105 or ACSM3

2. Butyrate Coenzyme A Ligase, EC 6.2.1.2
   AMP + pentanoyl-CoA + PPi ⇌ ATP + CoA + valeric acid  (cytosol)
   Genes: ACSM5 or ENSOARG00020016925 or ACSM1 or ENSOARG00020017105 or ACSM3

3. Butyrate Coenzyme A Ligase, EC 6.2.1.2
   AMP + hexanoyl-CoA + PPi ⇌ ATP + CoA + hexanoic acid  (cytosol)
   Genes: ACSM5 or ENSOARG00020016925 or ACSM1 or ENSOARG00020017105 or ACSM3

4. Butyrate Coenzyme A Ligase, EC 6.2.1.2
   AMP + heptanoyl-CoA + PPi ⇌ ATP + CoA + heptylic acid  (cytosol)
   Genes: ACSM5 or ENSOARG00020016925 or ACSM1 or ENSOARG00020017105 or ACSM3

5. HMR_0174, EC 6.2.1.2
   AMP + octanoyl-CoA + PPi ⇌ ATP + CoA + octanoic acid  (cytosol)
   Genes: ACSM5 or ENSOARG00020016925 or ACSM1 or ENSOARG00020017105 or ACSM3

6. Butyrate Coenzyme A Ligase, EC 6.2.1.2
   AMP + nonanoyl-CoA + PPi ⇌ ATP + CoA + nonanoic acid  (cytosol)
   Genes: ACSM5 or ENSOARG00020016925 or ACSM1 or ENSOARG00020017105 or ACSM3

7. Butyrate Coenzyme A Ligase, EC 6.2.1.2
   AMP + decanoyl-CoA + PPi ⇌ ATP + CoA + decanoic acid  (cytosol)
   Genes: ACSM5 or ENSOARG00020016925 or ACSM1 or ENSOARG00020017105 or ACSM3

8. Butyrate Coenzyme A Ligase, EC 6.2.1.2
   AMP + PPi + undecanoyl-CoA ⇌ ATP + CoA + undecylic acid  (cytosol)
   Genes: ACSM5 or ENSOARG00020016925 or ACSM1 or ENSOARG00020017105 or ACSM3

9. Long-Chain-Fatty-Acid Coenzyme A Ligase, EC 6.2.1.3
   AMP + lauroyl-CoA + PPi ⇌ ATP + CoA + lauric acid  (cytosol)
   Genes: ENSOARG00020000681 or MEIKIN or SLC27A2 or ENSOARG00020006802 or ACSL1 or ACSL4 or ACSL5 or ACSL3 or ENSOARG00020018725 or ACSBG1 or ACSBG2

10. Long-Chain-Fatty-Acid Coenzyme A Ligase, EC 6.2.1.3
   AMP + PPi + tridecanoyl-CoA ⇌ ATP + CoA + tridecylic acid  (cytosol)
   Genes: ENSOARG00020000681 or MEIKIN or SLC27A2 or ENSOARG00020006802 or ACSL1 or ACSL4 or ACSL5 or ACSL3 or ENSOARG00020018725 or ACSBG1 or ACSBG2

11. HMR_0196, EC 6.2.1.3
   AMP + myristoyl-CoA + PPi ⇌ ATP + CoA + myristic acid  (cytosol)
   Genes: ENSOARG00020000681 or MEIKIN or SLC27A2 or ENSOARG00020006802 or ACSL1 or ACSL4 or ACSL5 or ACSL3 or ENSOARG00020018725 or ACSBG1 or ACSBG2

12. Long-Chain-Fatty-Acid Coenzyme A Ligase, EC 6.2.1.3
   (9E)-tetradecenoic acid + ATP + CoA ⇌ (9E)-tetradecenoyl-CoA + AMP + PPi  (cytosol)
   Genes: ENSOARG00020000681 or MEIKIN or SLC27A2 or ENSOARG00020006802 or ACSL1 or ACSL4 or ACSL5 or ACSL3 or ENSOARG00020018725 or ACSBG1 or ACSBG2

13. Long-Chain-Fatty-Acid Coenzyme A Ligase, EC 6.2.1.3
   (7Z)-tetradecenoic acid + ATP + CoA ⇌ (7Z)-tetradecenoyl-CoA + AMP + PPi  (cytosol)
   Genes: ENSOARG00020000681 or MEIKIN or SLC27A2 or ENSOARG00020006802 or ACSL1 or ACSL4 or ACSL5 or ACSL3 or ENSOARG00020018725 or ACSBG1 or ACSBG2

14. Long-Chain-Fatty-Acid Coenzyme A Ligase, EC 6.2.1.3
   5-tetradecenoyl-CoA + AMP + PPi ⇌ ATP + CoA + physeteric acid  (cytosol)
   Genes: ENSOARG00020000681 or MEIKIN or SLC27A2 or ENSOARG00020006802 or ACSL1 or ACSL4 or ACSL5 or ACSL3 or ENSOARG00020018725 or ACSBG1 or ACSBG2

15. HMR_0213, EC 6.2.1.3
   AMP + pentadecanoyl-CoA + PPi ⇌ ATP + CoA + pentadecylic acid  (cytosol)
   Genes: ENSOARG00020000681 or MEIKIN or SLC27A2 or ENSOARG00020006802 or ACSL1 or ACSL4 or ACSL5 or ACSL3 or ENSOARG00020018725 or ACSBG1 or ACSBG2

16. HMR_0217, EC 6.2.1.3
   AMP + palmitoyl-CoA + PPi ⇌ ATP + CoA + palmitate  (cytosol)
   Genes: ENSOARG00020000681 or MEIKIN or SLC27A2 or ENSOARG00020006802 or ACSL1 or ACSL4 or ACSL5 or ACSL3 or ENSOARG00020018725 or ACSBG1 or ACSBG2
   Evidence: PMID 8584017, 10548543, 17379924, 17681178

17. HMR_0226, EC 6.2.1.3
   AMP + palmitoleoyl-CoA + PPi ⇌ ATP + CoA + palmitolate  (cytosol)
   Genes: ENSOARG00020000681 or MEIKIN or SLC27A2 or ENSOARG00020006802 or ACSL1 or ACSL4 or ACSL5 or ACSL3 or ENSOARG00020018725 or ACSBG1 or ACSBG2
   Evidence: PMID 8584017, 9784915, 10479480

18. Long-Chain-Fatty-Acid Coenzyme A Ligase, EC 6.2.1.3
   7-hexadecenoyl-CoA + AMP + PPi ⇌ 7-palmitoleic acid + ATP + CoA  (cytosol)
   Genes: ENSOARG00020000681 or MEIKIN or SLC27A2 or ENSOARG00020006802 or ACSL1 or ACSL4 or ACSL5 or ACSL3 or ENSOARG00020018725 or ACSBG1 or ACSBG2

19. HMR_0237, EC 6.2.1.3
   AMP + heptadecanoyl-CoA + PPi ⇌ ATP + CoA + margaric acid  (cytosol)
   Genes: ENSOARG00020000681 or MEIKIN or SLC27A2 or ENSOARG00020006802 or ACSL1 or ACSL4 or ACSL5 or ACSL3 or ENSOARG00020018725 or ACSBG1 or ACSBG2

20. Long-Chain-Fatty-Acid Coenzyme A Ligase, EC 6.2.1.3
   (10Z)-heptadecenoic acid + ATP + CoA ⇌ (10Z)-heptadecenoyl-CoA + AMP + PPi  (cytosol)
   Genes: ENSOARG00020000681 or MEIKIN or SLC27A2 or ENSOARG00020006802 or ACSL1 or ACSL4 or ACSL5 or ACSL3 or ENSOARG00020018725 or ACSBG1 or ACSBG2

21. Long-Chain-Fatty-Acid Coenzyme A Ligase, EC 6.2.1.3
   9-heptadecenoyl-CoA + AMP + PPi ⇌ 9-heptadecylenic acid + ATP + CoA  (cytosol)
   Genes: ENSOARG00020000681 or MEIKIN or SLC27A2 or ENSOARG00020006802 or ACSL1 or ACSL4 or ACSL5 or ACSL3 or ENSOARG00020018725 or ACSBG1 or ACSBG2

22. HMR_0249, EC 6.2.1.3
   AMP + PPi + stearoyl-CoA ⇌ ATP + CoA + stearate  (cytosol)
   Genes: ENSOARG00020000681 or MEIKIN or SLC27A2 or ENSOARG00020006802 or ENSOARG00020012249 or ENSOARG00020012308 or ENSOARG00020012357 or ENSOARG00020012431 or ACSL1 or ACSL4 or ACSL5 or ACSL3 or ENSOARG00020018725 or ACSBG1 or ACSBG2
   Evidence: PMID 8584017

23. Long-Chain-Fatty-Acid Coenzyme A Ligase, EC 6.2.1.3
   (13Z)-octadecenoic acid + ATP + CoA ⇌ (13Z)-octadecenoyl-CoA + AMP + PPi  (cytosol)
   Genes: ENSOARG00020000681 or MEIKIN or SLC27A2 or ENSOARG00020006802 or ACSL1 or ACSL4 or ACSL5 or ACSL3 or ENSOARG00020018725 or ACSBG1 or ACSBG2

24. Long-Chain-Fatty-Acid Coenzyme A Ligase, EC 6.2.1.3
   (13Z)-octadecenoyl-CoA + AMP + PPi ⇌ (7Z)-octadecenoic acid + ATP + CoA  (cytosol)
   Genes: ENSOARG00020000681 or MEIKIN or SLC27A2 or ENSOARG00020006802 or ACSL1 or ACSL4 or ACSL5 or ACSL3 or ENSOARG00020018725 or ACSBG1 or ACSBG2

25. HMR_0259, EC 6.2.1.3
   AMP + cis-vaccenoyl-CoA + PPi ⇌ ATP + cis-vaccenic acid + CoA  (cytosol)
   Genes: ENSOARG00020000681 or MEIKIN or SLC27A2 or ENSOARG00020006802 or ACSL1 or ACSL4 or ACSL5 or ACSL3 or ENSOARG00020018725 or ACSBG1 or ACSBG2

26. HMR_0263, EC 6.2.1.3
   ATP + CoA + oleate → AMP + oleoyl-CoA + PPi  (cytosol)
   Genes: ENSOARG00020000681 or MEIKIN or SLC27A2 or ENSOARG00020006802 or ACSL1 or ACSL4 or ACSL5 or ACSL3 or ENSOARG00020018725 or ACSBG1 or ACSBG2
   Evidence: PMID 8584017

27. Long-Chain-Fatty-Acid Coenzyme A Ligase, EC 6.2.1.3
   (9E)-octadecenoyl-CoA + AMP + PPi ⇌ ATP + CoA + elaidate  (cytosol)
   Genes: ENSOARG00020000681 or MEIKIN or SLC27A2 or ENSOARG00020006802 or ACSL1 or ACSL4 or ACSL5 or ACSL3 or ENSOARG00020018725 or ACSBG1 or ACSBG2

28. HMR_0275, EC 6.2.1.3
   (6Z,9Z)-octadecadienoic acid + ATP + CoA ⇌ (6Z,9Z)-octadecadienoyl-CoA + AMP + PPi  (cytosol)
   Genes: ENSOARG00020000681 or MEIKIN or SLC27A2 or ENSOARG00020006802 or ACSL1 or ACSL4 or ACSL5 or ACSL3 or ENSOARG00020018725 or ACSBG1 or ACSBG2

29. Long-Chain-Fatty-Acid Coenzyme A Ligase, EC 6.2.1.3
   AMP + nonadecanoyl-CoA + PPi ⇌ ATP + CoA + nonadecylic acid  (cytosol)
   Genes: ENSOARG00020000681 or MEIKIN or SLC27A2 or ENSOARG00020006802 or ACSL1 or ACSL4 or ACSL5 or ACSL3 or ENSOARG00020018725 or ACSBG1 or ACSBG2

30. HMR_0283, EC 6.2.1.3
   AMP + eicosanoyl-CoA + PPi ⇌ ATP + CoA + eicosanoate  (cytosol)
   Genes: ENSOARG00020000681 or MEIKIN or SLC27A2 or ENSOARG00020006802 or ACSL1 or ACSL4 or ACSL5 or ACSL3 or ENSOARG00020018725 or ACSBG1 or ACSBG2

31. Long-Chain-Fatty-Acid Coenzyme A Ligase, EC 6.2.1.3
   (13Z)-eicosenoic acid + ATP + CoA ⇌ (13Z)-eicosenoyl-CoA + AMP + PPi  (cytosol)
   Genes: ENSOARG00020000681 or MEIKIN or SLC27A2 or ENSOARG00020006802 or ACSL1 or ACSL4 or ACSL5 or ACSL3 or ENSOARG00020018725 or ACSBG1 or ACSBG2

32. Long-Chain-Fatty-Acid Coenzyme A Ligase, EC 6.2.1.3
   (11Z)-eicosenoyl-CoA + AMP + PPi ⇌ ATP + cis-gondoic acid + CoA  (cytosol)
   Genes: ENSOARG00020000681 or MEIKIN or SLC27A2 or ENSOARG00020006802 or ACSL1 or ACSL4 or ACSL5 or ACSL3 or ENSOARG00020018725 or ACSBG1 or ACSBG2

33. Long-Chain-Fatty-Acid Coenzyme A Ligase, EC 6.2.1.3
   9-eicosenoic acid + ATP + CoA ⇌ 9-eicosenoyl-CoA + AMP + PPi  (cytosol)
   Genes: ENSOARG00020000681 or MEIKIN or SLC27A2 or ENSOARG00020006802 or ACSL1 or ACSL4 or ACSL5 or ACSL3 or ENSOARG00020018725 or ACSBG1 or ACSBG2

34. Long-Chain-Fatty-Acid Coenzyme A Ligase, EC 6.2.1.3
   (8Z,11Z)-eicosadienoyl-CoA + AMP + PPi ⇌ 8,11-eicosadienoic acid + ATP + CoA  (cytosol)
   Genes: ENSOARG00020000681 or MEIKIN or SLC27A2 or ENSOARG00020006802 or ACSL1 or ACSL4 or ACSL5 or ACSL3 or ENSOARG00020018725 or ACSBG1 or ACSBG2

35. Long-Chain-Fatty-Acid Coenzyme A Ligase, EC 6.2.1.3
   (5Z,8Z,11Z)-eicosatrienoyl-CoA + AMP + PPi ⇌ ATP + CoA + mead acid  (cytosol)
   Genes: ENSOARG00020000681 or MEIKIN or SLC27A2 or ENSOARG00020006802 or ACSL1 or ACSL4 or ACSL5 or ACSL3 or ENSOARG00020018725 or ACSBG1 or ACSBG2

36. Long-Chain-Fatty-Acid Coenzyme A Ligase, EC 6.2.1.3
   AMP + heneicosanoyl-CoA + PPi ⇌ ATP + CoA + henicosanoic acid  (cytosol)
   Genes: ENSOARG00020000681 or MEIKIN or SLC27A2 or ENSOARG00020006802 or ACSL1 or ACSL4 or ACSL5 or ACSL3 or ENSOARG00020018725 or ACSBG1 or ACSBG2

37. HMR_0313, EC 6.2.1.3
   AMP + docosanoyl-CoA + PPi ⇌ ATP + behenic acid + CoA  (cytosol)
   Genes: ENSOARG00020000681 or MEIKIN or SLC27A2 or ENSOARG00020006802 or ACSL1 or ACSL4 or ACSL5 or ACSL3 or ENSOARG00020018725 or ACSBG1 or ACSBG2

38. Long-Chain-Fatty-Acid Coenzyme A Ligase, EC 6.2.1.3
   (13Z)-docosenoyl-CoA + AMP + PPi ⇌ ATP + cis-erucic acid + CoA  (cytosol)
   Genes: ENSOARG00020000681 or MEIKIN or SLC27A2 or ENSOARG00020006802 or ACSL1 or ACSL4 or ACSL5 or ACSL3 or ENSOARG00020018725 or ACSBG1 or ACSBG2

39. Long-Chain-Fatty-Acid Coenzyme A Ligase, EC 6.2.1.3
   (11Z)-docosenoyl-CoA + AMP + PPi ⇌ ATP + cis-cetoleic acid + CoA  (cytosol)
   Genes: ENSOARG00020000681 or MEIKIN or SLC27A2 or ENSOARG00020006802 or ACSL1 or ACSL4 or ACSL5 or ACSL3 or ENSOARG00020018725 or ACSBG1 or ACSBG2

40. Long-Chain-Fatty-Acid Coenzyme A Ligase, EC 6.2.1.3
   AMP + PPi + tricosanoyl-CoA ⇌ ATP + CoA + tricosanoic acid  (cytosol)
   Genes: ENSOARG00020000681 or MEIKIN or SLC27A2 or ENSOARG00020006802 or ACSL1 or ACSL4 or ACSL5 or ACSL3 or ENSOARG00020018725 or ACSBG1 or ACSBG2

41. HMR_0331, EC 6.2.1.3
   AMP + PPi + tetracosanoyl-CoA ⇌ ATP + CoA + lignocerate  (cytosol)
   Genes: ENSOARG00020000681 or MEIKIN or SLC27A2 or ENSOARG00020006802 or ACSL1 or ACSL4 or ACSL5 or ACSL3 or ENSOARG00020018725 or ACSBG1 or ACSBG2

42. HMR_0337, EC 6.2.1.3
   (15Z)-tetracosenoyl-CoA + AMP + PPi ⇌ ATP + CoA + nervonic acid  (cytosol)
   Genes: ENSOARG00020000681 or MEIKIN or SLC27A2 or ENSOARG00020006802 or ACSL1 or ACSL4 or ACSL5 or ACSL3 or ENSOARG00020018725 or ACSBG1 or ACSBG2

43. HMR_0341, EC 6.2.1.3
   AMP + hexacosanoyl-CoA + PPi ⇌ ATP + cerotic acid + CoA  (cytosol)
   Genes: ENSOARG00020000681 or MEIKIN or SLC27A2 or ENSOARG00020006802 or ACSL1 or ACSL4 or ACSL5 or ACSL3 or ENSOARG00020018725 or ACSBG1 or ACSBG2

44. Long-Chain-Fatty-Acid Coenzyme A Ligase, EC 6.2.1.3
   AMP + hexacosenoyl-CoA + PPi ⇌ ATP + CoA + ximenic acid  (cytosol)
   Genes: ENSOARG00020000681 or MEIKIN or SLC27A2 or ENSOARG00020006802 or ACSL1 or ACSL4 or ACSL5 or ACSL3 or ENSOARG00020018725 or ACSBG1 or ACSBG2

45. HMR_0349, EC 6.2.1.3
   AMP + linolenoyl-CoA + PPi ⇌ ATP + CoA + linolenate  (cytosol)
   Genes: ENSOARG00020000681 or MEIKIN or SLC27A2 or ENSOARG00020006802 or ACSL1 or ACSL4 or ACSL5 or ACSL3 or ENSOARG00020018725 or ACSBG1 or ACSBG2

46. HMR_0353, EC 6.2.1.3
   (6Z,9Z,12Z,15Z)-octadecatetraenoyl-CoA + AMP + PPi ⇌ ATP + CoA + stearidonic acid  (cytosol)
   Genes: ENSOARG00020000681 or MEIKIN or SLC27A2 or ENSOARG00020006802 or ACSL1 or ACSL4 or ACSL5 or ACSL3 or ENSOARG00020018725 or ACSBG1 or ACSBG2

47. HMR_0357, EC 6.2.1.3
   (8Z,11Z,14Z,17Z)-eicosatetraenoyl-CoA + AMP + PPi ⇌ ATP + CoA + omega-3-arachidonic acid  (cytosol)
   Genes: ENSOARG00020000681 or MEIKIN or SLC27A2 or ENSOARG00020006802 or ACSL1 or ACSL4 or ACSL5 or ACSL3 or ENSOARG00020018725 or ACSBG1 or ACSBG2

48. HMR_0361, EC 6.2.1.3
   (5Z,8Z,11Z,14Z,17Z)-eicosapentaenoyl-CoA + AMP + PPi ⇌ ATP + CoA + EPA  (cytosol)
   Genes: ENSOARG00020000681 or MEIKIN or SLC27A2 or ENSOARG00020006802 or ACSL1 or ACSL4 or ACSL5 or ACSL3 or ENSOARG00020018725 or ACSBG1 or ACSBG2
   Evidence: PMID 10479480, 9784915

49. HMR_0365, EC 6.2.1.3
   (7Z,10Z,13Z,16Z,19Z)-docosapentaenoyl-CoA + AMP + PPi ⇌ ATP + CoA + DPA  (cytosol)
   Genes: ENSOARG00020000681 or MEIKIN or SLC27A2 or ENSOARG00020006802 or ACSL1 or ACSL4 or ACSL5 or ACSL3 or ENSOARG00020018725 or ACSBG1 or ACSBG2

50. HMR_0369, EC 6.2.1.3
   (9Z,12Z,15Z,18Z,21Z)-TPA + ATP + CoA ⇌ (9Z,12Z,15Z,18Z,21Z)-tetracosapentaenoyl-CoA + AMP + PPi  (cytosol)
   Genes: ENSOARG00020000681 or MEIKIN or SLC27A2 or ENSOARG00020006802 or ACSL1 or ACSL4 or ACSL5 or ACSL3 or ENSOARG00020018725 or ACSBG1 or ACSBG2

51. HMR_0373, EC 6.2.1.3
   (6Z,9Z,12Z,15Z,18Z,21Z)-THA + ATP + CoA ⇌ (6Z,9Z,12Z,15Z,18Z,21Z)-tetracosahexaenoyl-CoA + AMP + PPi  (cytosol)
   Genes: ENSOARG00020000681 or MEIKIN or SLC27A2 or ENSOARG00020006802 or ACSL1 or ACSL4 or ACSL5 or ACSL3 or ENSOARG00020018725 or ACSBG1 or ACSBG2
   Evidence: PMID 9784915

52. HMR_0377, EC 6.2.1.3
   (4Z,7Z,10Z,13Z,16Z,19Z)-docosahexaenoyl-CoA + AMP + PPi ⇌ ATP + CoA + DHA  (cytosol)
   Genes: ENSOARG00020000681 or MEIKIN or SLC27A2 or ENSOARG00020006802 or ACSL1 or ACSL4 or ACSL5 or ACSL3 or ENSOARG00020018725 or ACSBG1 or ACSBG2

53. Long-Chain-Fatty-Acid Coenzyme A Ligase, EC 6.2.1.3
   (11Z,14Z,17Z)-eicosatrienoic acid + ATP + CoA ⇌ (11Z,14Z,17Z)-eicosatrienoyl-CoA + AMP + PPi  (cytosol)
   Genes: ENSOARG00020000681 or MEIKIN or SLC27A2 or ENSOARG00020006802 or ACSL1 or ACSL4 or ACSL5 or ACSL3 or ENSOARG00020018725 or ACSBG1 or ACSBG2

54. Long-Chain-Fatty-Acid Coenzyme A Ligase, EC 6.2.1.3
   13,16,19-docosatrienoic acid + ATP + CoA ⇌ 13,16,19-docosatrienoyl-CoA + AMP + PPi  (cytosol)
   Genes: ENSOARG00020000681 or MEIKIN or SLC27A2 or ENSOARG00020006802 or ACSL1 or ACSL4 or ACSL5 or ACSL3 or ENSOARG00020018725 or ACSBG1 or ACSBG2

55. Long-Chain-Fatty-Acid Coenzyme A Ligase, EC 6.2.1.3
   10,13,16,19-docosatetraenoic acid + ATP + CoA ⇌ 10,13,16,19-docosatetraenoyl-CoA + AMP + PPi  (cytosol)
   Genes: ENSOARG00020000681 or MEIKIN or SLC27A2 or ENSOARG00020006802 or ACSL1 or ACSL4 or ACSL5 or ACSL3 or ENSOARG00020018725 or ACSBG1 or ACSBG2

56. Long-Chain-Fatty-Acid Coenzyme A Ligase, EC 6.2.1.3
   12,15,18,21-tetracosatetraenoic acid + ATP + CoA ⇌ 12,15,18,21-tetracosatetraenoyl-CoA + AMP + PPi  (cytosol)
   Genes: ENSOARG00020000681 or MEIKIN or SLC27A2 or ENSOARG00020006802 or ACSL1 or ACSL4 or ACSL5 or ACSL3 or ENSOARG00020018725 or ACSBG1 or ACSBG2

57. HMR_0397, EC 6.2.1.3
   AMP + linoleoyl-CoA + PPi ⇌ ATP + CoA + linoleate  (cytosol)
   Genes: ENSOARG00020000681 or MEIKIN or SLC27A2 or ENSOARG00020006802 or ACSL1 or ACSL4 or ACSL5 or ACSL3 or ENSOARG00020018725 or ACSBG1 or ACSBG2
   Evidence: PMID 8584017

58. HMR_0401, EC 6.2.1.3
   AMP + gamma-linolenoyl-CoA + PPi ⇌ ATP + CoA + gamma-linolenate  (cytosol)
   Genes: ENSOARG00020000681 or MEIKIN or SLC27A2 or ENSOARG00020006802 or ACSL1 or ACSL4 or ACSL5 or ACSL3 or ENSOARG00020018725 or ACSBG1 or ACSBG2
   Evidence: PMID 8584017

59. HMR_0405, EC 6.2.1.3
   AMP + dihomo-gamma-linolenoyl-CoA + PPi ⇌ ATP + CoA + dihomo-gamma-linolenate  (cytosol)
   Genes: ENSOARG00020000681 or MEIKIN or SLC27A2 or ENSOARG00020006802 or ACSL1 or ACSL4 or ACSL5 or ACSL3 or ENSOARG00020018725 or ACSBG1 or ACSBG2

60. HMR_0409, EC 6.2.1.3
   AMP + arachidonyl-CoA + PPi ⇌ arachidonate + ATP + CoA  (cytosol)
   Genes: ENSOARG00020000681 or MEIKIN or SLC27A2 or ENSOARG00020006802 or ACSL1 or ACSL4 or ACSL5 or ACSL3 or ENSOARG00020018725 or ACSBG1 or ACSBG2
   Evidence: PMID 8584017, 12525535, 11889465

61. HMR_0413, EC 6.2.1.3
   (7Z,10Z,13Z,16Z)-docosatetraenoyl-CoA + AMP + PPi ⇌ adrenic acid + ATP + CoA  (cytosol)
   Genes: ENSOARG00020000681 or MEIKIN or SLC27A2 or ENSOARG00020006802 or ACSL1 or ACSL4 or ACSL5 or ACSL3 or ENSOARG00020018725 or ACSBG1 or ACSBG2

62. HMR_0417, EC 6.2.1.3
   (9Z,12Z,15Z,18Z)-TTA + ATP + CoA ⇌ (9Z,12Z,15Z,18Z)-tetracosatetraenoyl-CoA + AMP + PPi  (cytosol)
   Genes: ENSOARG00020000681 or MEIKIN or SLC27A2 or ENSOARG00020006802 or ACSL1 or ACSL4 or ACSL5 or ACSL3 or ENSOARG00020018725 or ACSBG1 or ACSBG2

63. HMR_0421, EC 6.2.1.3
   (6Z,9Z,12Z,15Z,18Z)-TPA + ATP + CoA ⇌ (6Z,9Z,12Z,15Z,18Z)-tetracosapentaenoyl-CoA + AMP + PPi  (cytosol)
   Genes: ENSOARG00020000681 or MEIKIN or SLC27A2 or ENSOARG00020006802 or ACSL1 or ACSL4 or ACSL5 or ACSL3 or ENSOARG00020018725 or ACSBG1 or ACSBG2
   Evidence: PMID 10479480, 9784915

64. HMR_0425, EC 6.2.1.3
   (4Z,7Z,10Z,13Z,16Z)-DPA + ATP + CoA ⇌ (4Z,7Z,10Z,13Z,16Z)-docosapentaenoyl-CoA + AMP + PPi  (cytosol)
   Genes: ENSOARG00020000681 or MEIKIN or SLC27A2 or ENSOARG00020006802 or ACSL1 or ACSL4 or ACSL5 or ACSL3 or ENSOARG00020018725 or ACSBG1 or ACSBG2

65. Long-Chain-Fatty-Acid Coenzyme A Ligase, EC 6.2.1.3
   (11Z,14Z)-eicosadienoic acid + ATP + CoA ⇌ (11Z,14Z)-eicosadienoyl-CoA + AMP + PPi  (cytosol)
   Genes: ENSOARG00020000681 or MEIKIN or SLC27A2 or ENSOARG00020006802 or ACSL1 or ACSL4 or ACSL5 or ACSL3 or ENSOARG00020018725 or ACSBG1 or ACSBG2

66. Long-Chain-Fatty-Acid Coenzyme A Ligase, EC 6.2.1.3
   (13Z,16Z)-docosadienoic acid + ATP + CoA ⇌ (13Z,16Z)-docosadienoyl-CoA + AMP + PPi  (cytosol)
   Genes: ENSOARG00020000681 or MEIKIN or SLC27A2 or ENSOARG00020006802 or ACSL1 or ACSL4 or ACSL5 or ACSL3 or ENSOARG00020018725 or ACSBG1 or ACSBG2

67. Long-Chain-Fatty-Acid Coenzyme A Ligase, EC 6.2.1.3
   10,13,16-docosatrienoyl-CoA + AMP + PPi ⇌ 10,13,16-docosatriynoic acid + ATP + CoA  (cytosol)
   Genes: ENSOARG00020000681 or MEIKIN or SLC27A2 or ENSOARG00020006802 or ACSL1 or ACSL4 or ACSL5 or ACSL3 or ENSOARG00020018725 or ACSBG1 or ACSBG2